Oxidoreductases: acting on iron-sulfur proteins as donors (EC 1.18) in the metabolic network rhea_RICPR of Rickettsia prowazekii (strain Madrid E)

- ferredoxin--NADP(+) reductase: 2 oxidized [2Fe-2S]-[ferredoxin] + NADPH <=> 2 reduced [2Fe-2S]-[ferredoxin] + NADP(+) [generic compartment 1]. Genes: RP514. EC 1.18.1.2
